Momilactone biosynthesis

Organism: Brassica juncea
Source: Plant Reactome R-BJU-1119308; GO: diterpene phytoalexin biosynthetic process (GO:0051502)

Inferred computationally, by protein orthology, from the curated rice pathway; names of forms and residue numbers follow that pathway's proteins.

Part of: Secondary metabolism

Steps in order:

1. geranylgeranyl diphosphate->syn-copalyl diphosphate
Reaction: geranylgeranyl diphosphate => syn-copalyl diphosphate
Compartment: plastid stroma
Catalysed by: Homologues of ent-kaurene synthase (LOC_OS04G09900.1)
Where:
  geranylgeranyl diphosphate = 2-trans,6-trans,10-trans-geranylgeranyl diphosphate
  syn-copalyl diphosphate = 5alpha,9beta,10alpha-labda-8(20),13-dien-15-yl diphosphate
  Homologues of ent-kaurene synthase (LOC_OS04G09900.1) = any of BjuA03g31970S, BjuB08g25160S
Leads to: step 2

2. syn-copalyl diphosphate->9beta-pimara-7,15-diene
Reaction: syn-copalyl diphosphate => 9beta-pimara-7,15-diene
Compartment: plastid stroma
Catalysed by: Homologues of ent-sandaracopimaradiene synthase (LOC_OS12G30824.1)
Where:
  Homologues of ent-sandaracopimaradiene synthase (LOC_OS12G30824.1) = any of BjuA07g37720S, BjuB06g01280S

Genes (4): BjuA03g31970S, BjuA07g37720S, BjuB06g01280S, BjuB08g25160S